Organism: Mycobacterium dioxanotrophicus. Proteins placed by automatic annotation (unreviewed entries).

Sub-pathway: isopentenyl diphosphate from 1-deoxy-D-xylulose 5-phosphate
Step 1 of 6: 1-deoxy-D-xylulose-5-phosphate reductoisomerase (EC 1.1.1.267). Genes: dxr (BTO20_22700, A0A1Y0C783)
  2-C-methyl-D-erythritol 4-phosphate + NADP(+) = 1-deoxy-D-xylulose 5-phosphate + NADPH + H(+) [RHEA:13717]
Step 2 of 6: 2-C-methyl-D-erythritol 4-phosphate cytidylyltransferase (EC 2.7.7.60). Genes: ispD (BTO20_04235, A0A1Y0BYD9)
  2-C-methyl-D-erythritol 4-phosphate + CTP + H(+) = 4-CDP-2-C-methyl-D-erythritol + diphosphate [RHEA:13429]
Step 3 of 6: 4-(cytidine 5'-diphospho)-2-C-methyl-D-erythritol kinase (EC 2.7.1.148). Genes: ispE (BTO20_07580, A0A1Y0C011)
  4-CDP-2-C-methyl-D-erythritol + ATP = 4-CDP-2-C-methyl-D-erythritol 2-phosphate + ADP + H(+) [RHEA:18437]
Step 4 of 6: 2-C-methyl-D-erythritol 2,4-cyclodiphosphate synthase (EC 4.6.1.12). Genes: ispF (BTO20_04240, A0A1Y0BYE1)
  4-CDP-2-C-methyl-D-erythritol 2-phosphate = 2-C-methyl-D-erythritol 2,4-cyclic diphosphate + CMP [RHEA:23864]
Step 5 of 6: (E)-4-hydroxy-3-methylbut-2-enyl-diphosphate synthase (flavodoxin) (EC 1.17.7.3). Genes: ispG (BTO20_22690, A0A1Y0C6V9)
  (2E)-4-hydroxy-3-methylbut-2-enyl diphosphate + oxidized [flavodoxin] + H2O + 2 H(+) = 2-C-methyl-D-erythritol 2,4-cyclic diphosphate + reduced [flavodoxin] [RHEA:43604]
Step 6 of 6: 4-hydroxy-3-methylbut-2-enyl diphosphate reductase (EC 1.17.7.4). Genes: ispH (BTO20_08385, A0A1Y0C0E9)
  isopentenyl diphosphate + 2 oxidized [2Fe-2S]-[ferredoxin] + H2O = (2E)-4-hydroxy-3-methylbut-2-enyl diphosphate + 2 reduced [2Fe-2S]-[ferredoxin] + 2 H(+) [RHEA:24488]
  dimethylallyl diphosphate + 2 oxidized [2Fe-2S]-[ferredoxin] + H2O = (2E)-4-hydroxy-3-methylbut-2-enyl diphosphate + 2 reduced [2Fe-2S]-[ferredoxin] + 2 H(+) [RHEA:24825]

Pathway: isopentenyl diphosphate biosynthesis via DXP pathway (isoprenoid biosynthesis) in Mycobacterium dioxanotrophicus.
